A KEGG organism pathway
Organism: Mycolicibacterium flavescens (Prokaryotes > Bacteria > Actinomycetota > Mycolicibacterium)
Genes are placed on KEGG's reference pathway by orthology. The organism may not use every step.

Genes:
* wecA (NCTC10271_01359): UDP-N-acetylmuramyl pentapeptide phosphotransferase/UDP-N-acetylglucosamine-1-phosphate transferase [K02851; EC 2.7.8.33, 2.7.8.35]
* NCTC10271_04220: glycosyltransferase [K20999]

The pathway described above: Exopolysaccharide biosynthesis - Mycolicibacterium flavescens
KEGG pathway mflv00543
Class: Metabolism > Glycan biosynthesis and metabolism
